# Citrate cycle (TCA cycle) - Anaerostipes rhamnosivorans
KEGG pathway arf00020
Organism: Anaerostipes rhamnosivorans (Prokaryotes > Bacteria > Clostridia > Anaerostipes)
Projected from a reference pathway through KEGG orthologs, so not all of it need apply to this organism.
Class: Metabolism > Carbohydrate metabolism

Citrate cycle, first carbon oxidation, oxaloacetate => 2-oxoglutarate (module M00010, complete in this genome)
1. Oxaloacetate + Acetyl-CoA <=> Citrate. Citrate + CoA <=> Acetyl-CoA + H2O + Oxaloacetate (R00351, EC 2.3.3.1). Catalysed by citrate synthase: AR1Y2_0699, AR1Y2_2817.
2. Citrate <=> Isocitrate. Citrate <=> cis-Aconitate + H2O (R01325, EC 4.2.1.3). Catalysed by aconitate hydratase: AR1Y2_2128. Then: Isocitrate <=> cis-Aconitate + H2O (R01900, EC 4.2.1.3). Catalysed by aconitate hydratase: AR1Y2_2128. Alternatively: Citrate <=> Isocitrate (R01324, EC 4.2.1.3). Catalysed by aconitate hydratase: AR1Y2_2128.
3. Isocitrate => 2-Oxoglutarate. Isocitrate + NADP+ <=> Oxalosuccinate + NADPH + H+ (R01899, EC 1.1.1.42). Catalysed by isocitrate dehydrogenase: AR1Y2_2833. Then: Oxalosuccinate <=> 2-Oxoglutarate + CO2 (R00268, EC 1.1.1.42). Catalysed by isocitrate dehydrogenase: AR1Y2_2833. Alternatively: Isocitrate + NADP+ <=> 2-Oxoglutarate + CO2 + NADPH + H+ (R00267, EC 1.1.1.42). Catalysed by isocitrate dehydrogenase: AR1Y2_2833.

Citrate cycle (TCA cycle, Krebs cycle) (module M00009, partly present)
1. Acetyl-CoA + Oxaloacetate <=> Citrate. Reaction R00351 (AR1Y2_0699, AR1Y2_2817), as in step 1 of module M00010.
2. Citrate <=> Isocitrate. Reaction R01325 (AR1Y2_2128), as in step 2 of module M00010. Then: Reaction R01900 (AR1Y2_2128), as in step 2 of module M00010. Alternatively: Reaction R01324 (AR1Y2_2128), as in step 2 of module M00010.
3. Isocitrate => 2-Oxoglutarate. Reaction R01899 (AR1Y2_2833), as in step 3 of module M00010. Then: Reaction R00268 (AR1Y2_2833), as in step 3 of module M00010. Alternatively: Reaction R00267 (AR1Y2_2833), as in step 3 of module M00010.
4. 2-Oxoglutarate + Enzyme N6-(lipoyl)lysine => [Dihydrolipoyllysine-residue succinyltransferase] S-succinyldihydrolipoyllysine. Reaction R00621 then R03316 or R01700. No gene is listed for this step.
5. [Dihydrolipoyllysine-residue succinyltransferase] S-succinyldihydrolipoyllysine <=> Succinyl-CoA + Enzyme N6-(dihydrolipoyl)lysine. Succinyl-CoA + Enzyme N6-(dihydrolipoyl)lysine <=> CoA + [Dihydrolipoyllysine-residue succinyltransferase] S-succinyldihydrolipoyllysine (R02570, EC 2.3.1.61). Catalysed by 2-oxoglutarate dehydrogenase E2 component (dihydrolipoamide succinyltransferase): AR1Y2_1810.
6. Enzyme N6-(dihydrolipoyl)lysine <=> Enzyme N6-(lipoyl)lysine. Enzyme N6-(dihydrolipoyl)lysine + NAD+ <=> Enzyme N6-(lipoyl)lysine + NADH + H+ (R07618, EC 1.8.1.4). Catalysed by dihydrolipoyl dehydrogenase: AR1Y2_1812.
7. Succinyl-CoA <=> Succinate. Reaction R00405 or R00432 or R00727 or R10343. No gene is listed for this step.
8. Succinate <=> Fumarate. Reaction R02164. No gene is listed for this step.
9. Fumarate <=> (S)-Malate. (S)-Malate <=> Fumarate + H2O (R01082, EC 4.2.1.2). Catalysed by fumarate hydratase subunit alpha: AR1Y2_0007; fumarate hydratase subunit beta: AR1Y2_0008.
10. (S)-Malate => Oxaloacetate. Reaction R00342 or R00361. No gene is listed for this step.

Further reactions
Pyruvate <=> Acetyl-CoA. 2 Reduced ferredoxin + Acetyl-CoA + CO2 + 2 H+ <=> 2 Oxidized ferredoxin + Pyruvate + CoA (R01196, EC 1.2.7.1). Catalysed by pyruvate-ferredoxin/flavodoxin oxidoreductase: AR1Y2_3042, AR1Y2_3066.
Oxaloacetate => Phosphoenolpyruvate. ATP + Oxaloacetate <=> ADP + Phosphoenolpyruvate + CO2 (R00341, EC 4.1.1.49). Catalysed by phosphoenolpyruvate carboxykinase (ATP): AR1Y2_0095.
Pyruvate => Oxaloacetate. ATP + Pyruvate + HCO3- <=> ADP + Orthophosphate + Oxaloacetate (R00344, EC 6.4.1.1). Catalysed by pyruvate carboxylase: AR1Y2_1273.

Modules complete in this genome
Citrate cycle, first carbon oxidation, oxaloacetate => 2-oxoglutarate (M00010)
Gluconeogenesis, oxaloacetate => fructose-6P (M00003)
Pyruvate oxidation, pyruvate => acetyl-CoA (M00307)
